# Solute transport > carrier-mediated transport > DMT superfamily > NST-TPT group > nucleotide sugar transporter (UTR1/5)

Organism: Micromonas commoda
Source: MapMan bin assignment (PLAZA 5.0)

Genes assigned to this bin (7):
- MCO11G498
- MCO04G422
- MCO14G199
- MCO02G219
- MCO09G559
- MCO04G404
- MCO02G038

Identifier: 24.2.1.1.5
Parent bin: Solute transport > carrier-mediated transport > DMT superfamily > NST-TPT group
